Purine biosynthesis in Gloeothece verrucosa PCC 7822

Genome GCF_000147335.1 (Cyanobacteriota); 17 of 20 orthologous groups present.

- PurF, Glutamine phosphoribosylpyrophosphate amidotransferase (COG0034; EC 2.4.2.14): CYAN7822_RS09105 (WP_013321956.1, 494 aa)
  5-phospho-beta-D-ribosylamine + L-glutamate + diphosphate = 5-phospho-alpha-D-ribose 1-diphosphate + L-glutamine + H2O
- PurD, Phosphoribosylamine-glycine ligase (COG0151; EC 6.3.4.13): CYAN7822_RS15820 (WP_013323282.1, 421 aa), CYAN7822_RS27625 (WP_013334268.1, 409 aa)
  5-phospho-beta-D-ribosylamine + glycine + ATP = N(1)-(5-phospho-beta-D-ribosyl)glycinamide + ADP + phosphate + H(+)
- PurN, Folate-dependent phosphoribosylglycinamide formyltransferase (COG0299; EC 2.1.2.2): CYAN7822_RS17170 (WP_013323522.1, 212 aa)
  N(1)-(5-phospho-beta-D-ribosyl)glycinamide + (6R)-10-formyltetrahydrofolate = N(2)-formyl-N(1)-(5-phospho-beta-D-ribosyl)glycinamide + (6S)-5,6,7,8-tetrahydrofolate + H(+)
- PurU, Formyltetrahydrofolate hydrolase (COG0788; EC 3.5.1.10): CYAN7822_RS21715 (WP_013324402.1, 284 aa)
  (6R)-10-formyltetrahydrofolate + H2O = (6S)-5,6,7,8-tetrahydrofolate + formate + H(+)
- PurL1, Phosphoribosylformylglycinamidine (FGAM) synthase, synthetase domain (COG0046; EC 6.3.5.3): CYAN7822_RS09090 (WP_013321954.1, 764 aa)
  N(2)-formyl-N(1)-(5-phospho-beta-D-ribosyl)glycinamide + L-glutamine + ATP + H2O = 2-formamido-N(1)-(5-O-phospho-beta-D-ribosyl)acetamidine + L-glutamate + ADP + phosphate + H(+)
- PurL2, Phosphoribosylformylglycinamidine (FGAM) synthase, glutamine amidotransferase domain (COG0047; EC 6.3.5.3): CYAN7822_RS25355 (WP_013325114.1, 227 aa)
  N(2)-formyl-N(1)-(5-phospho-beta-D-ribosyl)glycinamide + L-glutamine + ATP + H2O = 2-formamido-N(1)-(5-O-phospho-beta-D-ribosyl)acetamidine + L-glutamate + ADP + phosphate + H(+)
- PurS, Phosphoribosylformylglycinamidine (FGAM) synthase, PurS subunit (COG1828; EC 6.3.5.3): CYAN7822_RS25350 (WP_013325113.1, 92 aa)
  N(2)-formyl-N(1)-(5-phospho-beta-D-ribosyl)glycinamide + L-glutamine + ATP + H2O = 2-formamido-N(1)-(5-O-phospho-beta-D-ribosyl)acetamidine + L-glutamate + ADP + phosphate + H(+)
- PurM, Phosphoribosylaminoimidazole (AIR) synthetase (COG0150; EC 6.3.3.1): CYAN7822_RS27355 (WP_013325509.1, 342 aa)
  2-formamido-N(1)-(5-O-phospho-beta-D-ribosyl)acetamidine + ATP = 5-amino-1-(5-phospho-beta-D-ribosyl)imidazole + ADP + phosphate + H(+)
- PurK, Phosphoribosylaminoimidazole carboxylase (NCAIR synthetase) (COG0026; EC 6.3.4.18): CYAN7822_RS06355 (WP_013321415.1, 389 aa)
  5-amino-1-(5-phospho-beta-D-ribosyl)imidazole + hydrogencarbonate + ATP = 5-carboxyamino-1-(5-phospho-D-ribosyl)imidazole + ADP + phosphate + 2 H(+)
- PurE, Phosphoribosylcarboxyaminoimidazole (NCAIR) mutase (COG0041; EC 5.4.99.18): CYAN7822_RS15285 (WP_013323176.1, 181 aa)
  5-carboxyamino-1-(5-phospho-D-ribosyl)imidazole + H(+) = 5-amino-1-(5-phospho-D-ribosyl)imidazole-4-carboxylate
- PurC, Phosphoribosylaminoimidazole-succinocarboxamide (SAICAR) synthase (COG0152; EC 6.3.2.6): CYAN7822_RS20935 (WP_013324248.1, 243 aa)
  5-amino-1-(5-phospho-D-ribosyl)imidazole-4-carboxylate + L-aspartate + ATP = (2S)-2-[5-amino-1-(5-phospho-beta-D-ribosyl)imidazole-4-carboxamido]succinate + ADP + phosphate + 2 H(+)
- PurB, Adenylosuccinate lyase (COG0015; EC 4.3.2.2): CYAN7822_RS24530 (WP_013324952.1, 431 aa)
  (1) N(6)-(1,2-dicarboxyethyl)-AMP = fumarate + AMP. (2) (2S)-2-[5-amino-1-(5-phospho-beta-D-ribosyl)imidazole-4-carboxamido]succinate = 5-amino-1-(5-phospho-beta-D-ribosyl)imidazole-4-carboxamide + fumarate
- PurH, Phosphoribosylaminoimidazolecarboxamide formyltransferase (AICAR transformylase) (COG0138; EC 2.1.2.3): CYAN7822_RS24255 (WP_013324897.1, 517 aa)
  (6R)-10-formyltetrahydrofolate + 5-amino-1-(5-phospho-beta-D-ribosyl)imidazole-4-carboxamide = 5-formamido-1-(5-phospho-D-ribosyl)imidazole-4-carboxamide + (6S)-5,6,7,8-tetrahydrofolate
- PurA, Adenylosuccinate synthase (COG0104; EC 6.3.4.4): CYAN7822_RS05620 (WP_013321270.1, 449 aa)
  IMP + L-aspartate + GTP = N(6)-(1,2-dicarboxyethyl)-AMP + GDP + phosphate + 2 H(+)
- GuaB, IMP dehydrogenase/GMP reductase (COG0516; EC 1.1.1.205): CYAN7822_RS03490 (WP_013320861.1, 387 aa)
  IMP + NAD(+) + H2O = XMP + NADH + H(+)
- GuaA1, GMP synthase, glutamine amidotransferase domain (COG0518; EC 6.3.5.2): CYAN7822_RS04765 (WP_013321105.1, 240 aa), CYAN7822_RS15145 (WP_013323146.1, 528 aa)
  XMP + L-glutamine + ATP + H2O = GMP + L-glutamate + AMP + diphosphate + 2 H(+)
- GuaA2, GMP synthase, PP-ATPase domain/subunit (COG0519; EC 6.3.5.2): CYAN7822_RS15145 (WP_013323146.1, 528 aa)
  XMP + L-glutamine + ATP + H2O = GMP + L-glutamate + AMP + diphosphate + 2 H(+)
Not found in this genome: PurT (COG0027), PurP (COG1759), PurO (COG3363)
